Organism: Homo sapiens

Components:
BEST1 (Bestrophin-1, UniProt O76090)
ENO1 (Alpha-enolase, UniProt P06733)
ENO2 (Gamma-enolase, UniProt P09104)
ENO3 (Beta-enolase, UniProt P13929)

hu.MAP: huMAP3_12144.1
Evidence: machine learning method evidence used in automatic assertion (ECO:0008004)

Complex: Predicted complex BEST1-ENO1-ENO2-ENO3
Complex Portal accession: CPX-10744